Gut microbiome atlas model msp_0695: Biotin metabolism
Organism: unclassified Rhodospirillales (metagenomic species pangenome msp_0695)
3 reactions.
The model file names no subsystems; reactions are grouped by the subsystem or pathway that their identifiers have in BiGG, VMH, KEGG or MetaCyc, so a group may be only a fragment of its pathway.

- PPi + Biotinyl-5-AMP → ATP + H+ + BIOT in the cytosol. Biotin:CoA ligase (AMP-forming) (EC 6.2.1.11, 6.3.4.9, 6.3.4.10, 6.3.4.11, 6.3.4.15), no gene assigned.
- 7-8-Diaminononanoate + S-Adenosyl-4-methylthio-2-oxobutanoate → S-Adenosyl-L-methionine + 8-Amino-7-oxononanoate in the cytosol. S-Adenosyl-L-methionine:8-amino-7-oxononanoate aminotransferase (EC 2.6.1.62), no gene assigned.
- Biotinyl-5-AMP + Apo-[carboxylase] → AMP + Holo-[carboxylase] in the cytosol. Biotinyl-5'-AMP:apo-[carboxylase] ligase (AMP-forming) (EC 6.3.4.9, 6.3.4.10, 6.3.4.11, 6.3.4.15), no gene assigned.